# Nicotinate and nicotinamide metabolism - Candidatus Pseudothioglobus singularis
KEGG pathway tsn00760
Organism: Candidatus Pseudothioglobus singularis (Prokaryotes > Bacteria > other Gammaproteobacteria > Pseudothioglobus)
The steps and any description are KEGG's general ones. This genome's genes are matched to them by orthology.
Class: Metabolism > Metabolism of cofactors and vitamins

## NAD biosynthesis, aspartate => quinolinate => NAD (module M00115, complete in this genome)
1. L-Aspartate => Iminoaspartate. L-Aspartate + Oxygen <=> Iminoaspartate + Hydrogen peroxide (R00481, EC 1.4.3.16). Catalysed by L-aspartate oxidase: W908_07515.
2. Iminoaspartate => Quinolinate. Quinolinate + 2 H2O + Orthophosphate <=> Iminoaspartate + Glycerone phosphate (R04292, EC 2.5.1.72). Catalysed by quinolinate synthase: W908_02920.
3. Quinolinate => Nicotinate D-ribonucleotide. Nicotinate D-ribonucleotide + Diphosphate + CO2 <=> Quinolinate + 5-Phospho-alpha-D-ribose 1-diphosphate (R03348, EC 2.4.2.19). Catalysed by nicotinate-nucleotide pyrophosphorylase (carboxylating): W908_00740.
4. Nicotinate D-ribonucleotide <=> Deamino-NAD+. ATP + Nicotinate D-ribonucleotide <=> Diphosphate + Deamino-NAD+ (R03005, EC 2.7.7.18). Catalysed by nicotinate-nucleotide adenylyltransferase: W908_06455.
5. Deamino-NAD+ => NAD+. ATP + Deamino-NAD+ + L-Glutamine + H2O <=> AMP + Diphosphate + NAD+ + L-Glutamate (R00257, EC 6.3.5.1). Catalysed by NAD+ synthase (glutamine-hydrolysing): W908_04350.

## Further reactions
- Maleic acid <=> Fumarate (R01087, EC 5.2.1.1). Catalysed by maleate isomerase: W908_02355.
- Succinate semialdehyde => Succinate. Succinate semialdehyde + NAD+ + H2O <=> Succinate + NADH + H+ (R00713, EC 1.2.1.16). Catalysed by succinate-semialdehyde dehydrogenase / glutarate-semialdehyde dehydrogenase: gabD (W908_02460).
- Succinate semialdehyde => Succinate. Succinate semialdehyde + NADP+ + H2O <=> Succinate + NADPH + H+ (R00714, EC 1.2.1.16, 1.2.1.79). Catalysed by succinate-semialdehyde dehydrogenase / glutarate-semialdehyde dehydrogenase: gabD.
- Nicotinate D-ribonucleotide => Nicotinate D-ribonucleoside. Nicotinate D-ribonucleotide + H2O <=> Nicotinate D-ribonucleoside + Orthophosphate (R03346, EC 3.1.3.5). Catalysed by 5'-nucleotidase: W908_05995; 5'/3'-nucleotidase: surE (W908_07180); 5'-nucleotidase / UDP-sugar diphosphatase: W908_04835.
- Nicotinate D-ribonucleoside <=> Nicotinate. Nicotinate D-ribonucleoside + Orthophosphate <=> Nicotinate + alpha-D-Ribose 1-phosphate + H+ (R02295, EC 2.4.2.1). Catalysed by purine-nucleoside phosphorylase: W908_05370.
- Nicotinamide D-ribonucleotide <=> NAD+. ATP + Nicotinamide D-ribonucleotide <=> Diphosphate + NAD+ (R00137, EC 2.7.7.18). Catalysed by nicotinate-nucleotide adenylyltransferase: W908_06455.
- NAD+ => NADP+. ATP + NAD+ <=> ADP + NADP+ (R00104, EC 2.7.1.23). Catalysed by NAD+ kinase: W908_00250.
- NAD+ <=> NADP+. NADPH + NAD+ + H+ <=> NADP+ + NADH + H+ (R13176, EC 7.1.1.1). Catalysed by proton-translocating NAD(P)+ transhydrogenase subunit alpha: W908_04905; proton-translocating NAD(P)+ transhydrogenase subunit beta: pntB (W908_04910).
- Nicotinamide D-ribonucleotide => Nicotinate D-ribonucleotide. Nicotinamide D-ribonucleotide + H2O <=> Nicotinate D-ribonucleotide + Ammonia (R02322, EC 3.5.1.42). Catalysed by nicotinamide-nucleotide amidase: W908_03540.
- Nicotinamide D-ribonucleotide => Nicotinamide-beta-riboside. Nicotinamide D-ribonucleotide + H2O <=> Nicotinamide-beta-riboside + Orthophosphate (R02323, EC 3.1.3.5). Catalysed by 5'-nucleotidase: W908_05995; 5'/3'-nucleotidase: surE; 5'-nucleotidase / UDP-sugar diphosphatase: W908_04835.
- Nicotinamide-beta-riboside <=> Nicotinamide. Nicotinamide-beta-riboside + Orthophosphate <=> Nicotinamide + alpha-D-Ribose 1-phosphate (R02294, EC 2.4.2.1). Catalysed by purine-nucleoside phosphorylase: W908_05370.

## Modules complete in this genome
- NAD biosynthesis, aspartate => quinolinate => NAD (M00115)
